beta-(1,4)-mannan degradation in Scytosiphon promiscuus
Subsystem of fwgem Scytosiphon promiscuus MALE, a genome-scale metabolic model of Scytosiphon promiscuus. It holds 3 reactions and 12 genes.

1. 1,4-beta-D-mannan mannanohydrolase
   a β-(1,4)-D-mannan + H2O → 2 a β-(1,4)-mannan oligosaccharide  (cytosol)
   Genes: (S_promiscuus_M_contig5_14794_1 and S_promiscuus_M_contig5_14795_1) or (S_promiscuus_M_contig15_3403_1) or (S_promiscuus_M_contig4_12230_1)

2. D-Mannose 6-phosphate 1,6-phosphomutase
   α-D-mannose 1-phosphate ⇌ D-mannopyranose 6-phosphate  (cytosol)
   Genes: (S_promiscuus_M_contig2_4903_1) or (S_promiscuus_M_contig29_8579_1)

3. D-mannose-6-phosphate aldose-ketose-isomerase
   D-mannopyranose 6-phosphate ⇌ β-D-fructofuranose 6-phosphate  (cytosol)
   Genes: (S_promiscuus_M_contig8_18256_1) or (S_promiscuus_M_contig13_2444_1 and S_promiscuus_M_contig13_2445_1) or (S_promiscuus_M_contig8_18206_1) or (S_promiscuus_M_contig7_17412_1) or (S_promiscuus_M_contig13_2444_1) or (S_promiscuus_M_contig7_17410_1) or (S_promiscuus_M_contig7_17410_1 and S_promiscuus_M_contig13_2444_1 and S_promiscuus_M_contig13_2445_1)